EMBL GEMs Streptococcus entericus DSM 14446: Transport
Organism: Streptococcus entericus DSM 14446
62 reactions and 64 genes.
The model file names no subsystems; reactions are grouped by the subsystem or pathway that their identifiers have in BiGG, VMH, KEGG or MetaCyc, so a group may be only a fragment of its pathway.

reaction | equation | compartment | EC | gene rule | PMID
2PGLYCt6: 2 Phosphoglycolate transport inout via proton symport | H+ [extracellular space] + 2-Phosphoglycolate [extracellular space] <=> 2-Phosphoglycolate [cytosol] + H+ [cytosol] | several | - | - | -
3AMPt6: 3  AMP transport inout via proton symport | 3'-AMP [extracellular space] + H+ [extracellular space] <=> H+ [cytosol] + 3'-AMP [cytosol] | several | - | - | -
3CMPt6: 3  CMP transport in via proton symport | 3'-cmp [extracellular space] + H+ [extracellular space] <=> H+ [cytosol] + 3'-cmp [cytosol] | several | - | - | -
3GMPt6: Guanosine 3  phsophate transport inout via proton symport | 3'-GMP [extracellular space] + H+ [extracellular space] <=> H+ [cytosol] + 3'-GMP [cytosol] | several | - | - | -
3UMPt6: 3  UMP transport in via proton symport | 3'-UMP [extracellular space] + H+ [extracellular space] <=> H+ [cytosol] + 3'-UMP [cytosol] | several | - | - | -
5MTRt2: 5 Methylthio D ribose transport inout via proton symport | 5-Methylthio-D-ribose [extracellular space] + H+ [extracellular space] <=> 5-Methylthio-D-ribose [cytosol] + H+ [cytosol] | several | - | - | -
ABTt_1: L arabinitol transport via passive diffusion | L Arabinitol [extracellular space] <=> L Arabinitol [cytosol] | several | - | - | -
ARB_Dabc: ARB Dabc | ATP [cytosol] + H2O [cytosol] + D Arabinose [extracellular space] => ADP [cytosol] + H+ [cytosol] + Phosphate [cytosol] + D Arabinose [cytosol] | several | - | - | -
CA2abc1: Calcium efflux  via ABC system | ATP [cytosol] + Calcium [cytosol] + H2O [cytosol] => ADP [cytosol] + H+ [cytosol] + Phosphate [cytosol] + Calcium [extracellular space] | several | 3.6.3, 3.6.3.8 | WP_018369167.1 | -
CLt3r_2: Chloride transport via proton antiport (2:1) (periplasm) | H+ [cytosol] + 2 Chloride [extracellular space] <=> 2 Chloride [cytosol] + H+ [extracellular space] | several | - | - | -
COabc: Cobalt transport via ABC system | ATP [cytosol] + H2O [cytosol] + Co2+ [extracellular space] => ADP [cytosol] + Co2+ [cytosol] + H+ [cytosol] + Phosphate [cytosol] | several | - | (WP_018367634.1 and WP_018367635.1) or (WP_018367941.1 and WP_018367942.1 and WP_018367943.1) | -
Cut1: Copper export via ATPase | ATP [cytosol] + Cu2+ [cytosol] + H2O [cytosol] => ADP [cytosol] + H+ [cytosol] + Phosphate [cytosol] + Cu2+ [extracellular space] | several | 3.6.3.4 | WP_018367266.1 or WP_018368737.1 | -
DDCAt2pp: Dodecanoate transport via proton symport | Dodecanoate (n-C12:0) [periplasm] + H+ [periplasm] => Dodecanoate (n-C12:0) [cytosol] + H+ [cytosol] | several | - | - | -
DEXTRINt2: Dextrin transport in via proton symport | H+ [extracellular space] + Dextrin [extracellular space] => H+ [cytosol] + Dextrin [cytosol] | several | - | - | -
DIPEPabc15: Dipeptide transport via ABC system  cgly | ATP [cytosol] + H2O [cytosol] + Cys-Gly [extracellular space] => ADP [cytosol] + Cys-Gly [cytosol] + H+ [cytosol] + Phosphate [cytosol] | several | - | WP_018368097.1 and WP_018368098.1 and WP_018368099.1 and WP_018368100.1 | -
FE2abc: Iron (II) transport via ABC system | ATP [cytosol] + H2O [cytosol] + Fe2+ [extracellular space] => ADP [cytosol] + Fe2+ [cytosol] + H+ [cytosol] + Phosphate [cytosol] | several | - | WP_018367433.1 | -
FE3t: Ferric iron uptake, plasma membrane | Fe3+ [extracellular space] => Fe3+ [cytosol] | several | - | WP_018368950.1 and WP_018368951.1 and WP_018368952.1 | -
FOLt: Folate transport via proton simport | H+ [extracellular space] + Folate [extracellular space] <=> H+ [cytosol] + Folate [cytosol] | several | - | - | -
FRUpts: D-fructose transport via PEP:Pyr PTS | Phosphoenolpyruvate [cytosol] + D-Fructose [extracellular space] => D-Fructose 1-phosphate [cytosol] + Pyruvate [cytosol] | several | - | WP_018368250.1 or (WP_018367751.1 and WP_018367752.1 and WP_018368250.1) | -
GALabc: D-galactose transport via ABC system | ATP [cytosol] + H2O [cytosol] + D-Galactose [extracellular space] => ADP [cytosol] + D-Galactose [cytosol] + H+ [cytosol] + Phosphate [cytosol] | several | 3.6.3.17 | WP_018368615.1 or (WP_018368613.1 and WP_018368614.1 and WP_018368615.1) | -
GALTpts: Galactitol transport via PEP:Pyr PTS | Phosphoenolpyruvate [cytosol] + Galactitol [extracellular space] => Galactitol 1-phosphate [cytosol] + Pyruvate [cytosol] | several | - | - | -
GAMpts: D-glucosamine transport via PEP:Pyr PTS | Phosphoenolpyruvate [cytosol] + D-Glucosamine [extracellular space] => D-Glucosamine 6-phosphate [cytosol] + Pyruvate [cytosol] | several | - | WP_018367751.1 and WP_018367752.1 and WP_018367903.1 | -
GLCpts: D-glucose transport via PEP:Pyr PTS | Phosphoenolpyruvate [cytosol] + D-Glucose [extracellular space] => D-Glucose 6-phosphate [cytosol] + Pyruvate [cytosol] | several | - | WP_018367751.1 and WP_018367752.1 and WP_018367903.1 | -
GLNabc: L-glutamine transport via ABC system | ATP [cytosol] + H2O [cytosol] + L-Glutamine [extracellular space] => ADP [cytosol] + L-Glutamine [cytosol] + H+ [cytosol] + Phosphate [cytosol] | several | 3.6.3.21 | WP_018367372.1 and WP_018367492.1 and WP_018368224.1 | -
GLUabc: L-glutamate transport via ABC system | ATP [cytosol] + H2O [cytosol] + L-Glutamate [extracellular space] => ADP [cytosol] + L-Glutamate [cytosol] + H+ [cytosol] + Phosphate [cytosol] | several | 3.6.3.21 | WP_018367412.1 and WP_018368643.1 | -
HDCAt2pp: Hexadecanoate transport via proton symport | H+ [periplasm] + Hexadecanoate (n-C16:0) [periplasm] => H+ [cytosol] + Hexadecanoate (n-C16:0) [cytosol] | several | - | WP_018367850.1 | -
HPACt2r: Ydroxyphenylacetate transport in via proton symporter | H+ [extracellular space] + 4-Hydroxyphenylacetate [extracellular space] <=> H+ [cytosol] + 4-Hydroxyphenylacetate [cytosol] | several | - | - | -
ILEt2r: L isoleucine reversible transport via proton symport | H+ [extracellular space] + L-Isoleucine [extracellular space] <=> H+ [cytosol] + L-Isoleucine [cytosol] | several | - | WP_018367588.1 | -
Kt1: Potassium transport via uniport (facilitated diffusion) | Potassium [extracellular space] => Potassium [cytosol] | several | - | WP_018367600.1 | -
LEUt2r: L leucine reversible transport via proton symport | H+ [extracellular space] + L-Leucine [extracellular space] <=> H+ [cytosol] + L-Leucine [cytosol] | several | - | WP_018367588.1 | -
MALTabc: Maltose transport via ABC system | ATP [cytosol] + H2O [cytosol] + Maltose [extracellular space] => ADP [cytosol] + H+ [cytosol] + Maltose [cytosol] + Phosphate [cytosol] | several | 3.6.3.19 | WP_018368843.1 and WP_018368845.1 and WP_018368846.1 | -
METabc: L-methionine transport via ABC system | ATP [cytosol] + H2O [cytosol] + L-Methionine [extracellular space] => ADP [cytosol] + H+ [cytosol] + L-Methionine [cytosol] + Phosphate [cytosol] | several | - | (WP_018368546.1 and WP_018368548.1 and WP_018368750.1) or (WP_018368546.1 and WP_018368548.1 and WP_026216638.1) | -
METSabc: L methionine S oxide transport via ABC system | ATP [cytosol] + H2O [cytosol] + L Methionine S oxide [extracellular space] => ADP [cytosol] + H+ [cytosol] + Phosphate [cytosol] + L Methionine S oxide [cytosol] | several | - | WP_018368546.1 and WP_018368548.1 and WP_026216638.1 | -
METSRabc: L methionine R oxide transport via ABC system | ATP [cytosol] + H2O [cytosol] + L methionine R oxide [extracellular space] => ADP [cytosol] + H+ [cytosol] + Phosphate [cytosol] + L methionine R oxide [cytosol] | several | - | WP_018368546.1 and WP_018368548.1 and WP_026216638.1 | -
MG2abc: Magnesium transport via ABC system | ATP [cytosol] + H2O [cytosol] + Magnesium [extracellular space] => ADP [cytosol] + H+ [cytosol] + Magnesium [cytosol] + Phosphate [cytosol] | several | 3.6.3.2 | WP_018368162.1 | -
MNabc: Manganese transport via ABC system | ATP [cytosol] + H2O [cytosol] + Mn2+ [extracellular space] => ADP [cytosol] + H+ [cytosol] + Mn2+ [cytosol] + Phosphate [cytosol] | several | 3.6.3.35 | WP_018369153.1 or (WP_018367552.1 and WP_018367553.1 and WP_018367554.1) | -
MSO3abc: Methanesulfonate transport via ABC system | ATP [cytosol] + H2O [cytosol] + Methanesulfonate [extracellular space] => ADP [cytosol] + H+ [cytosol] + Methanesulfonate [cytosol] + Phosphate [cytosol] | several | - | - | -
NO2t2r: Nitrite transport in via proton symport, reversible | H+ [extracellular space] + Nitrite [extracellular space] <=> H+ [cytosol] + Nitrite [cytosol] | several | - | WP_018368093.1 | -
OAO5t3pp: O-antigen unit (O5) translocase | H+ [periplasm] + Undecaprenyl diphosphate galactose-rhamnose-mannose-abequose-acetyl [cytosol] => H+ [cytosol] + Undecaprenyl diphosphate galactose-rhamnose-mannose-abequose-acetyl [periplasm] | several | - | - | -
OAO5t3ex: O-antigen unit (O5) translocase | Undecaprenyl diphosphate galactose-rhamnose-mannose-abequose-acetyl [periplasm] => Undecaprenyl diphosphate galactose-rhamnose-mannose-abequose-acetyl [extracellular space] | several | - | - | -
OCDCAt2pp: Octadecanoate transport via proton symport | H+ [periplasm] + Octadecanoate (n-C18:0) [periplasm] => H+ [cytosol] + Octadecanoate (n-C18:0) [cytosol] | several | - | - | -
OCDCEAt2pp: Octadecenoate transport via proton symport | H+ [periplasm] + Octadecenoate (n-C18:1) [periplasm] => H+ [cytosol] + Octadecenoate (n-C18:1) [cytosol] | several | - | - | -
PDIMAT: Pdima translocase | Phthiocerol dimycocerosate A (Mtb) [cytosol] => Phthiocerol dimycocerosate A (Mtb) [extracellular space] | several | - | - | -
PHEt2r: L phenylalanine reversible transport via proton symport | H+ [extracellular space] + L-Phenylalanine [extracellular space] <=> H+ [cytosol] + L-Phenylalanine [cytosol] | several | - | - | -
PIabc: Phosphate transport via ABC system | ATP [cytosol] + H2O [cytosol] + Phosphate [extracellular space] => ADP [cytosol] + H+ [cytosol] + 2 Phosphate [cytosol] | several | 3.6.3.27 | WP_018368630.1 or (WP_018368629.1 and WP_018368630.1 and WP_018368631.1 and WP_018368632.1 and WP_018368633.1) | -
PROabc: L-proline transport via ABC system | ATP [cytosol] + H2O [cytosol] + L-Proline [extracellular space] => ADP [cytosol] + H+ [cytosol] + Phosphate [cytosol] + L-Proline [cytosol] | several | - | WP_018368513.1 and WP_018369190.1 | -
RAFFINt2: Raffinose transport in via proton symport | H+ [extracellular space] + Raffinose [extracellular space] => H+ [cytosol] + Raffinose [cytosol] | several | - | - | -
RIBFLVt2: Riboflavin transport in via proton symport | H+ [extracellular space] + Riboflavin [extracellular space] => H+ [cytosol] + Riboflavin [cytosol] | several | - | WP_040798415.1 | -
SO4t2: Sulfate transport in via proton symport | H+ [extracellular space] + Sulfate [extracellular space] => H+ [cytosol] + Sulfate [cytosol] | several | - | WP_018368230.1 | -
SPMDabc: Spermidine transport via ABC system | ATP [cytosol] + H2O [cytosol] + Spermidine [extracellular space] => ADP [cytosol] + H+ [cytosol] + Phosphate [cytosol] + Spermidine [cytosol] | several | 3.6.3.31 | WP_018367872.1 and WP_018367873.1 and WP_018367874.1 and WP_018367875.1 | -
St: Sulfur diffusion | Sulfur [extracellular space] <=> Sulfur [cytosol] | several | - | none (spontaneous) | -
SUCpts: Sucrose transport via PEP:Pyr PTS | Phosphoenolpyruvate [cytosol] + Sucrose [extracellular space] => Pyruvate [cytosol] + Sucrose 6-phosphate [cytosol] | several | - | WP_018367751.1 and WP_018367752.1 and WP_018368168.1 | -
TRPt2r: L tryptophan reversible transport via proton symport | H+ [extracellular space] + L-Tryptophan [extracellular space] <=> H+ [cytosol] + L-Tryptophan [cytosol] | several | - | - | -
TTDCAt2pp: Tetradecanoate transport via proton symport | H+ [periplasm] + Tetradecanoate (n-C14:0) [periplasm] => H+ [cytosol] + Tetradecanoate (n-C14:0) [cytosol] | several | - | - | -
TYRt2r: L tyrosine reversible transport via proton symport | H+ [extracellular space] + L-Tyrosine [extracellular space] <=> H+ [cytosol] + L-Tyrosine [cytosol] | several | - | - | -
URAt2: Uracil transport in via proton symport | H+ [extracellular space] + Uracil [extracellular space] => H+ [cytosol] + Uracil [cytosol] | several | - | WP_018369105.1 | -
VALt2r: L valine reversible transport via proton symport | H+ [extracellular space] + L-Valine [extracellular space] <=> H+ [cytosol] + L-Valine [cytosol] | several | - | WP_018367588.1 | -
XANt2: Xanthine transport in via proton symport | H+ [extracellular space] + Xanthine [extracellular space] => H+ [cytosol] + Xanthine [cytosol] | several | - | WP_018367798.1 | -
FORt2: Formate transport in via proton symport | Formate [extracellular space] + H+ [extracellular space] => Formate [cytosol] + H+ [cytosol] | several | - | WP_018368093.1 | -
FORt3: Formate transport out via proton antiport | Formate [cytosol] + H+ [extracellular space] => H+ [cytosol] + Formate [extracellular space] | several | - | WP_018368093.1 | -
ZN2t4: Zinc transport out via antiport | Zinc [cytosol] + H+ [extracellular space] + Potassium [extracellular space] => H+ [cytosol] + Potassium [cytosol] + Zinc [extracellular space] | several | - | WP_018368559.1 | -
ZNabc: Zinc transport via ABC system | ATP [cytosol] + H2O [cytosol] + Zinc [extracellular space] => ADP [cytosol] + H+ [cytosol] + Phosphate [cytosol] + Zinc [cytosol] | several | 3.6.3.5 | WP_018369153.1 or (WP_018367552.1 and WP_018367553.1 and WP_018367554.1) or (WP_018367823.1 and WP_018367824.1 and WP_018369259.1) | -